L-serine biosynthesis I

Organism: Cajanus Cajan
Source: PigeonpeaCyc enzyme list, placed on PMN pathways by enzyme name (computationally predicted pathway/genome database)

Reaction steps:
1. 3-phospho-D-glycerate + NAD+ <=> H+ + 3-phosphooxypyruvate + NADH (EC 1.1.1.95; PGLYCDEHYDROG-RXN)
   enzyme: D-3-phosphoglycerate dehydrogenase, encoded by CAJAN_14832.1, CAJAN_07819.1, CAJAN_26248.1, CAJAN_00049.1
2. L-glutamate + 3-phosphooxypyruvate <=> O-phospho-L-serine + 2-oxoglutarate (EC 2.6.1.52; PSERTRANSAM-RXN)
   enzyme: 3-phosphoserine aminotransferase, encoded by CAJAN_47713.1, CAJAN_12474.1, CAJAN_20982.1
3. O-phospho-L-serine + H2O => L-serine + phosphate (EC 3.1.3.3; RXN0-5114; location: periplasm (sensu Gram-negative Bacteria), cytosol)
   no enzyme is linked to this step in the database

Genes (7): CAJAN_14832.1, CAJAN_07819.1, CAJAN_26248.1, CAJAN_00049.1, CAJAN_47713.1, CAJAN_12474.1, CAJAN_20982.1

Identifier: SERSYN-PWY
Pathway class: L-serine Biosynthesis
Linked pathways: 3-phospho-D-glycerate -> glycolysis I (from glucose 6-phosphate); L-serine -> L-tryptophan biosynthesis -> glycine biosynthesis I -> L-cysteine biosynthesis I; 3-phospho-D-glycerate -> Glycolysis
Evidence in the reference record: experimental

Summary (from the reference record of this pathway):
Serine biosynthesis in plants proceeds by two pathways, the so called phosphorylated pathway and the glycolate pathway. In the phosphorylated pathway (depicted here), serine is derived from 3-phosphoglycerate, an intermediate of glycolysis. This pathway also operates in bacteria, yeast, and animals. In the glycolate pathway, which is part of photorespiration (photorespiration), serine is derived from glycolate via glycine. The glycolate pathway dominates in the photosynthetic tissues. Most of the serine produced in this pathway continues with the photorespiration pathway and is returned to Calvin cycle via hydroxypyruvate and glycerate. The phosphorylated pathway is thought to contribute to serine biosynthesis in the dark and in non-photosynthetic tissues. Genes of the phosphorylated pathway are upregulated by high salinity, flood and cold. It indicates that the phosphorylated pathway is also important in supplying serine under environmental stresses.
